Nucleotide excision repair - Alkalimarinus sediminis
KEGG pathway asem03420
Organism: Alkalimarinus sediminis (Prokaryotes > Bacteria > other Gammaproteobacteria > Alkalimarinus)
Projected from a reference pathway through KEGG orthologs, so not all of it need apply to this organism.
Class: Genetic Information Processing > Replication and repair

Nucleotide excision repair (NER) is a mechanism to recognize and repair bulky DNA damage caused by compounds, environmental carcinogens, and exposure to UV-light. In humans hereditary defects in the NER pathway are linked to at least three diseases: xeroderma pigmentosum (XP), Cockayne syndrome (CS), and trichothiodystrophy (TTD). The repair of damaged DNA involves at least 30 polypeptides within two different sub-pathways of NER known as transcription-coupled repair (TCR-NER) and global genome repair (GGR-NER). TCR refers to the expedited repair of lesions located in the actively transcribed strand of genes by RNA polymerase II (RNAP II). In GGR-NER the first step of damage recognition involves XPC-hHR23B complex together with XPE complex (in prokaryotes, uvrAB complex). The following steps of GGR-NER and TCR-NER are similar.

Genes:
* mfd (NNL22_08065): transcription-repair coupling factor [K03723; EC 5.6.2.4]
* uvrA (NNL22_02155): excinuclease ABC subunit UvrA [K03701]
* uvrB (NNL22_08790): excinuclease ABC subunit UvrB [K03702]
* uvrC (NNL22_05845): excinuclease ABC subunit UvrC [K03703]
* uvrD (NNL22_15680): DNA helicase II [K03657; EC 5.6.2.4]
* polA (NNL22_01435): DNA polymerase I [K02335; EC 2.7.7.7]
* ligA (NNL22_04980): NAD-dependent DNA ligase LigA [K01972; EC 6.5.1.2]
